Methane metabolism - Candidatus Palibaumannia cicadellinicola B-GSS
KEGG pathway bcig00680
Organism: Candidatus Palibaumannia cicadellinicola B-GSS (Prokaryotes > Bacteria > other Gammaproteobacteria > Palibaumannia)
Derived from the reference map by orthology, which does not show that the pathway is active here.
Class: Metabolism > Energy metabolism

Formaldehyde assimilation, ribulose monophosphate pathway (module M00345, partly present):
1. D-Ribulose 5-phosphate + Formaldehyde => D-arabino-Hex-3-ulose 6-phosphate. Reaction R05338. No gene is listed for this step.
2. D-arabino-Hex-3-ulose 6-phosphate => D-Fructose 6-phosphate. Reaction R05339. No gene is listed for this step.
3. D-Fructose 6-phosphate => D-Fructose 1,6-bisphosphate. ATP + D-Fructose 6-phosphate <=> ADP + D-Fructose 1,6-bisphosphate (R00756, EC 2.7.1.11). Catalysed by 6-phosphofructokinase 1: pfkA (AB162_148).
4. D-Fructose 1,6-bisphosphate <=> D-Glyceraldehyde 3-phosphate. D-Fructose 1,6-bisphosphate <=> Glycerone phosphate + D-Glyceraldehyde 3-phosphate (R01068, EC 4.1.2.13). Catalysed by fructose-bisphosphate aldolase, class II: fbaA (AB162_593).

Further reactions:
- Glycine => L-Serine. 5,10-Methylenetetrahydrofolate + Glycine + H2O <=> Tetrahydrofolate + L-Serine (R00945, EC 2.1.2.1). Catalysed by glycine hydroxymethyltransferase: glyA (AB162_004).
- 2-Phospho-D-glycerate <=> Phosphoenolpyruvate. 2-Phospho-D-glycerate <=> Phosphoenolpyruvate + H2O (R00658, EC 4.2.1.11). Catalysed by enolase 1/2/3: eno (AB162_186).
- Acetate <=> Acetyl phosphate. ATP + Acetate <=> ADP + Acetyl phosphate (R00315, EC 2.7.2.1). Catalysed by acetate kinase: ackA (AB162_330).
- Acetyl phosphate <=> Acetyl-CoA. Acetyl-CoA + Orthophosphate <=> CoA + Acetyl phosphate (R00230, EC 2.3.1.8). Catalysed by phosphate acetyltransferase: pta (AB162_331).
- L-Serine => 5,10-Methylenetetrahydromethanopterin. L-Serine + 5,6,7,8-Tetrahydromethanopterin <=> 5,10-Methylenetetrahydromethanopterin + Glycine + H2O (R09099, EC 2.1.2.1). Catalysed by glycine hydroxymethyltransferase: glyA.
- 2-Phospho-D-glycerate <=> 3-Phospho-D-glycerate (R01518, EC 5.4.2.11). Catalysed by 2,3-bisphosphoglycerate-dependent phosphoglycerate mutase: gpmA (AB162_205).
